A KEGG organism pathway
Organism: Methanolobus sediminis (Prokaryotes > Archaea > Methanobacteriota > Methanolobus)
Projected from a reference pathway through KEGG orthologs, so not all of it need apply to this organism.

Genes
* RE474_06755: serine acetyltransferase [K00640; EC 2.3.1.30]

Name of this pathway: Exopolysaccharide biosynthesis - Methanolobus sediminis
KEGG pathway mseb00543
Class: Metabolism > Glycan biosynthesis and metabolism

Extracellular polysaccharides or exopolysaccharides (EPS) are diverse macromolecules synthesized by microorganisms and secreted into the surrounding environment. Major parts of biofilms for bacterial communities are formed by exopolysaccharides, such as colonic acid, alginate, Psl polysaccharide, poly-N-acetyl-glucosamine and vibrio polysaccharide. Other examples of EPSs include amylovoran and stewartan in plant-pathogenic bacteria, as well as industrially used xanthan.
